Organism: Danio rerio

Receptors in cell-cell communication lists:
1. fgfr1a (Fibroblast growth factor receptor 1-A): listed by CellChatDB; FGF signalling; secreted signaling; PMID 4393358
2. fgfr1b: listed by CellChatDB; FGF signalling; secreted signaling; PMID 4393358
3. fgfr1bl: listed by CellChatDB; FGF signalling; secreted signaling; PMID 4393358
4. fgfr2 (Fibroblast growth factor receptor 2): listed by CellChatDB; FGF signalling; secreted signaling; PMID 4393358
5. fgfr3 (Fibroblast growth factor receptor 3): listed by CellChatDB; FGF signalling; secreted signaling; PMID 4393358

Ligand: fgf20b